Glycogen biosynthesis in Glaucomycena venus

Class: Glycan biosynthesis. Proteins placed by automatic annotation (unreviewed entries).

Member: glycogen(starch) synthase (EC 2.4.1.11). Genes: MVEN_02620000 (A0A8H6U063), MVEN_02268100 (A0A8H7CFD7)
  [(1->4)-alpha-D-glucosyl](n) + UDP-alpha-D-glucose = [(1->4)-alpha-D-glucosyl](n+1) + UDP + H(+) [RHEA:18549]
Other members. Genes: MVEN_01221800 (A0A8H6Y6J8)
